EMBL GEMs Rhodococcus pyridinivorans SB3094: Amino Acid Metabolism
Organism: Rhodococcus pyridinivorans SB3094
3 reactions and 5 genes.
The model file names no subsystems; reactions are grouped by the subsystem or pathway that their identifiers have in BiGG, VMH, KEGG or MetaCyc, so a group may be only a fragment of its pathway.

1. Pyridoxal-5-phosphate synthase
   Glyceraldehyde 3-phosphate + L-Glutamine + Alpha-D-Ribose 5-phosphate -> L-Glutamate + H+ + 3 H2O + Phosphate + Pyridoxal 5'-phosphate  (cytosol)
   Genes: WP_033096719.1 and pdxT [WP_051121558_1]

2. Ornithine transacetylase, EC 2.3.1.35
   N2-Acetyl-L-ornithine + L-Glutamate <-> N-Acetyl-L-glutamate + Ornithine  (cytosol)
   Genes: Y013_RS07720 [WP_006550147_1] or argJ [WP_024101126_1]

3. PUTA3, EC 1.2.1.88
   L-Glutamate 5-semialdehyde + H2O + Nicotinamide adenine dinucleotide -> L-Glutamate + 2 H+ + Nicotinamide adenine dinucleotide - reduced  (cytosol)
   Genes: Y013_RS11075 [WP_024102027_1]